Triacylglycerol biosynthesis in Gossypium tomentosum

Class: Glycerolipid metabolism. Proteins placed by automatic annotation (unreviewed entries).

Member: diacylglycerol O-acyltransferase (EC 2.3.1.20). Genes: ES332_D04G176200v1 (A0A5D2LF39)
  an acyl-CoA + a 1,2-diacyl-sn-glycerol = a triacyl-sn-glycerol + CoA [RHEA:10868]
Member: diacylglycerol O-acyltransferase (EC 2.3.1.20); long-chain-alcohol O-fatty-acyltransferase (EC 2.3.1.75). Genes: ES332_D13G045900v1 (A0A5D2HSU6), ES332_D08G120300v1 (A0A5D2JT11), ES332_D07G161800v1 (A0A5D2K804), ES332_D04G176200v1 (A0A5D2LEF5), ES332_D04G176100v1 (A0A5D2LF07), ES332_D04G175900v1 (A0A5D2LHW7), ES332_D02G262400v1 (A0A5D2M229), ES332_D02G262200v1 (A0A5D2M2B1), ES332_A13G047000v1 (A0A5D2MGB9), ES332_A13G140500v1 (A0A5D2MK23), ES332_A13G196700v1 (A0A5D2MMI9), ES332_A07G159900v1 (A0A5D2PTK6), ES332_A07G160100v1 (A0A5D2PVX1), ES332_A04G138300v1 (A0A5D2QXZ2), ES332_A04G138500v1 (A0A5D2QZ67), ES332_A03G223700v1 (A0A5D2RAT9), ES332_A03G223500v1 (A0A5D2RDA2)
  an acyl-CoA + a 1,2-diacyl-sn-glycerol = a triacyl-sn-glycerol + CoA [RHEA:10868]
  a long chain fatty alcohol + a fatty acyl-CoA = a long-chain alcohol wax ester + CoA [RHEA:38443]
Other members. Genes: ES332_D07G002600v1 (A0A5D2K2P6), ES332_A07G013200v1 (A0A5D2PM18)
